Lipoprotein biosynthesis (N-acyl transfer) in Acinetobacter wuhouensis

Class: Protein modification. Proteins placed by automatic annotation (unreviewed entries).

Member: apolipoprotein N-acyltransferase (EC 2.3.1.269). Genes: lnt (EXU28_11400, A0A4Q7AF94)
  N-terminal S-1,2-diacyl-sn-glyceryl-L-cysteinyl-[lipoprotein] + a glycerophospholipid = N-acyl-S-1,2-diacyl-sn-glyceryl-L-cysteinyl-[lipoprotein] + a 2-acyl-sn-glycero-3-phospholipid + H(+) [RHEA:48228]
